Organism: Acerihabitans arboris. Proteins placed by automatic annotation (unreviewed entries).

Sub-pathway: IMP from hypoxanthine
Step 1 of 1: hypoxanthine phosphoribosyltransferase (EC 2.4.2.8). Genes: GRH90_00510 (A0A845SE87)
  GMP + diphosphate = guanine + 5-phospho-alpha-D-ribose 1-diphosphate [RHEA:25424]
  IMP + diphosphate = hypoxanthine + 5-phospho-alpha-D-ribose 1-diphosphate [RHEA:17973]

Pathway: IMP biosynthesis via salvage pathway (purine metabolism) in Acerihabitans arboris.
